Organism: Crocuta crocuta. Proteins placed by automatic annotation (unreviewed entries).

Sub-pathway: succinyl-CoA from 2-oxoglutarate (dehydrogenase route)
Step 1 of 1: dihydrolipoyllysine-residue succinyltransferase (EC 2.3.1.61). Genes: Dlst (FOF47_R09666, A0A6G1A637)
  N(6)-[(R)-dihydrolipoyl]-L-lysyl-[protein] + succinyl-CoA = N(6)-[(R)-S(8)-succinyldihydrolipoyl]-L-lysyl-[protein] + CoA [RHEA:15213]

Sub-pathway: succinate from succinyl-CoA (ligase route)
Step 1 of 1: succinate--CoA ligase (GDP-forming) (EC 6.2.1.4). Genes: Suclg2 (FOF47_R22248, A0A6G1ARE1)
  GTP + succinate + CoA = succinyl-CoA + GDP + phosphate [RHEA:22120]

Sub-pathway: fumarate from succinate (eukaryal route)
Step 1 of 1: succinate dehydrogenase (EC 1.3.5.1). Genes: Sdhb (FOF47_R02202, A0A6G1AIP3)
  a quinone + succinate = fumarate + a quinol [RHEA:40523]
  (S)-malate + a quinone = enol-oxaloacetate + a quinol [RHEA:79831]
  (R)-malate + a quinone = enol-oxaloacetate + a quinol [RHEA:79827]
Step 1 of 1: succinate dehydrogenase (EC 1.3.5.1). Genes: Sdha (FOF47_R17526, A0A6G1A8E9)
  a quinone + succinate = fumarate + a quinol [RHEA:40523]
  (S)-malate + a quinone = enol-oxaloacetate + a quinol [RHEA:79831]
  (R)-malate + a quinone = enol-oxaloacetate + a quinol [RHEA:79827]
  a ubiquinone + succinate = a ubiquinol + fumarate [RHEA:13713]

Sub-pathway: (S)-malate from fumarate
Step 1 of 1: fumarate hydratase (EC 4.2.1.2). Genes: Fh (FOF47_R02189, A0A6G1B020)
  (S)-malate = fumarate + H2O [RHEA:12460]

Not placed at a step:
Other members. Genes: Sucla2 (FOF47_R15080, A0A6G1AFF5)

Pathway: tricarboxylic acid cycle (carbohydrate metabolism) in Crocuta crocuta.
